Gut microbiome atlas model msp_1856: Glycolysis / Gluconeogenesis
Organism: unclassified Anaeroplasmataceae (metagenomic species pangenome msp_1856)
16 reactions.
The model file names no subsystems; reactions are grouped by the subsystem or pathway that their identifiers have in BiGG, VMH, KEGG or MetaCyc, so a group may be only a fragment of its pathway.

- 2-Phospho-D-glycerate <=> H2O + Phosphoenolpyruvate in the cytosol. 2-Phospho-D-glycerate hydro-lyase (EC 4.2.1.11), no gene assigned.
- ADP + Phosphoenolpyruvate => ATP + Pyruvate in the cytosol. ATP:pyruvate O2-phosphotransferase (EC 2.7.1.40), no gene assigned.
- NADH + Pyruvate + H+ => NAD + L-Lactate in the cytosol. (S)-Lactate:NAD+ oxidoreductase (EC 1.1.1.27), no gene assigned.
- CoA + Pyruvate + 2 Oxidizedferredoxin => CO2 + Acetyl-CoA + 2 H+ + 2 Reducedferredoxin in the cytosol. pyruvate:ferredoxin 2-oxidoreductase (CoA-acetylating) (EC 1.2.7.1), no gene assigned.
- NAD + Ethanol <=> NADH + H+ + Acetaldehyde in the cytosol. Ethanol:NAD+ oxidoreductase (EC 1.1.1.1, 1.1.1.71), no gene assigned.
- Glucose-1-phosphate <=> D-glucose-6-phosphate in the cytosol. alpha-D-Glucose 1-phosphate 1,6-phosphomutase (EC 5.4.2.2, 5.4.2.5), no gene assigned.
- D-glucose-6-phosphate <=> beta-D-Glucose 6-phosphate in the cytosol. alpha-D-Glucose 6-phosphate ketol-isomerase (EC 5.1.3.15, 5.3.1.9), no gene assigned.
- beta-D-Glucose 6-phosphate <=> D-fructose-6-phosphate in the cytosol. beta-D-Glucose 6-phosphate ketol-isomerase (EC 5.3.1.9), no gene assigned.
- Glyceraldehyde3-phosphate <=> Glycerone-phosphate in the cytosol. D-Glyceraldehyde-3-phosphate ketol-isomerase (EC 5.3.1.1), no gene assigned.
- NAD + Phosphate + Glyceraldehyde3-phosphate <=> NADH + 1,3-Bisphospho-D-glycerate in the cytosol. D-Glyceraldehyde-3-phosphate:NAD+ oxidoreductase(phosphorylating) (EC 1.2.1.12, 1.2.1.13, 1.2.1.59), no gene assigned.
- ADP + 1,3-Bisphospho-D-glycerate => ATP + H+ + 3-Phosphoglycerate in the cytosol. ATP:3-phospho-D-glycerate 1-phosphotransferase (EC 2.7.2.3), no gene assigned.
- 2-Phospho-D-glycerate <=> 3-Phosphoglycerate in the cytosol. 2-Phospho-D-glycerate 2,3-phosphomutase (EC 5.4.2.1, 5.4.2.4), no gene assigned.
- D-Glucose <=> beta-D-Glucose in the cytosol. alpha-D-Glucose 1-epimerase (EC 5.1.3.3), no gene assigned.
- ATP + beta-D-Glucose => ADP + beta-D-Glucose 6-phosphate in the cytosol. ATP:D-glucose 6-phosphotransferase (EC 2.7.1.1, 2.7.1.2), no gene assigned.
- H2O + Arbutin-6P => Quinol + beta-D-Glucose 6-phosphate in the cytosol. Arbutin 6-phosphate glucohydrolase (EC 3.2.1.86), no gene assigned.
- H2O + Salicin-6P => beta-D-Glucose 6-phosphate + Saligenin in the cytosol. Salicin 6-phosphate glucohydrolase (EC 3.2.1.86), no gene assigned.